Pathway: Homologous recombination - Shewanella amazonensis
KEGG pathway saz03440
Organism: Shewanella amazonensis (Prokaryotes > Bacteria > other Gammaproteobacteria > Shewanella)
Genes are placed on KEGG's reference pathway by orthology. The organism may not use every step.
Class: Genetic Information Processing > Replication and repair

## Genes
* Sama_2737: single-stranded-DNA-specific exonuclease RecJ [K07462; EC 3.1.-.-]
* Sama_0516: single-strand binding protein [K03111]
* Sama_0015: DNA replication and repair protein RecF [K03629]
* Sama_0882: DNA repair protein RecO [K03584]
* Sama_1312: recombination protein RecR [K06187]
* Sama_1046: recA protein [K03553]
* Sama_0093: DNA-directed DNA polymerase [K02335; EC 2.7.7.7]
* Sama_1840: Holliday junction DNA helicase RuvA [K03550]
* Sama_1839: Holliday junction DNA helicase RuvB [K03551; EC 5.6.2.4]
* Sama_1841: crossover junction endodeoxyribonuclease RuvC [K01159; EC 3.1.21.10]
* Sama_3375: ATP-dependent DNA helicase RecG [K03655; EC 5.6.2.4]
* Sama_1901: exodeoxyribonuclease V, beta subunit [K03582; EC 3.1.11.5]
* Sama_1900: exodeoxyribonuclease V, gamma subunit [K03583; EC 3.1.11.5]
* Sama_1902: Exodeoxyribonuclease V [K03581; EC 3.1.11.5]
* Sama_1154: DNA-directed DNA polymerase [K02337; EC 2.7.7.7]
* Sama_0014: DNA polymerase III, beta subunit [K02338; EC 2.7.7.7]
* Sama_1310: DNA-directed DNA polymerase [K02343; EC 2.7.7.7]
* Sama_2584: DNA polymerase III, delta subunit [K02340; EC 2.7.7.7]
* Sama_2042: DNA polymerase III, delta prime subunit [K02341; EC 2.7.7.7]
* Sama_1525: DNA polymerase III epsilon subunit-related 3'-5' exonuclease-like protein [K02342; EC 2.7.7.7]
* Sama_1880: DNA-directed DNA polymerase [K02342; EC 2.7.7.7]
* Sama_0791: DNA polymerase III, chi subunit [K02339; EC 2.7.7.7]
* Sama_0445: primosomal protein N' [K04066; EC 5.6.2.4]
* Sama_3063: primosomal replication protein n [K02686]
* Sama_1247: primosomal replication protein N'', putative [K04067]
